Organism: Ruegeria atlantica. Proteins placed by automatic annotation (unreviewed entries).

Member: L-rhamnose mutarotase (EC 5.1.3.32). Genes: rhaM (RUM4293_01220, A0A0N7LNG2)
  alpha-L-rhamnose = beta-L-rhamnose [RHEA:25584]

Pathway: L-rhamnose metabolism (carbohydrate metabolism) in Ruegeria atlantica.
